MapMan bin: Protein biosynthesis > mRNA quality control > Exon Junction complex (EJC) > peripheral components
Species: Zea mays
Database: MapMan bin assignment (PLAZA 5.0)
Identifier: 17.3.1.2
Parent bin: Protein biosynthesis > mRNA quality control > Exon Junction complex (EJC)
Child terms with annotated genes: Protein biosynthesis > mRNA quality control > Exon Junction complex (EJC) > peripheral components > component RNPS1 (2); Protein biosynthesis > mRNA quality control > Exon Junction complex (EJC) > peripheral components > component SRm160 (4); Protein biosynthesis > mRNA quality control > Exon Junction complex (EJC) > peripheral components > component PYM (2); Protein biosynthesis > mRNA quality control > Exon Junction complex (EJC) > peripheral components > component ACINUS (3); Protein biosynthesis > mRNA quality control > Exon Junction complex (EJC) > peripheral components > component PININ (4)

Protein biosynthesis > mRNA quality control > Exon Junction complex (EJC) > peripheral components > component RNPS1 (2):
- LOC103636269 (uncharacterized LOC103636269)
- LOC103650711 (uncharacterized LOC103650711)

Protein biosynthesis > mRNA quality control > Exon Junction complex (EJC) > peripheral components > component SRm160 (4):
Zm00001eb397830 Zm00001eb284680 LOC100304415 Zm00001eb222410

Protein biosynthesis > mRNA quality control > Exon Junction complex (EJC) > peripheral components > component PYM (2):
LOC100273358, LOC100283795

Protein biosynthesis > mRNA quality control > Exon Junction complex (EJC) > peripheral components > component ACINUS (3):
LOC100381870, LOC103635858, LOC100502129

Protein biosynthesis > mRNA quality control > Exon Junction complex (EJC) > peripheral components > component PININ (4):
- LOC100191788 (putative pinin_SDK_memA domain family protein)
- Zm00001eb054200
- Zm00001eb142240
- Zm00001eb244490
